Transport, mitochondrial membrane in Yarrowia lipolytica CLIB122
Subsystem of eciYali (ecModels, model), a genome-scale metabolic model of Yarrowia lipolytica CLIB122. It holds 4 reactions.

- diglyceride [mitochondrial membrane] => diglyceride [cytoplasm]. diglyceride transport, mitochondrial membrane-cytoplasm, no gene assigned. Collapsed lipid metabolism
- diglyceride [cytoplasm] => diglyceride [mitochondrial membrane]. diglyceride transport, mitochondrial membrane-cytoplasm (reversible), no gene assigned. Collapsed lipid metabolism
- linoleoyl-CoA [cytoplasm] => linoleoyl-CoA [mitochondrial membrane]. linoleoyl-CoA transport, cytoplasm-mitochondrial membrane, no gene assigned. Manual curation from iYali4
- linoleoyl-CoA [mitochondrial membrane] => linoleoyl-CoA [cytoplasm]. linoleoyl-CoA transport, cytoplasm-mitochondrial membrane (reversible), no gene assigned. Manual curation from iYali4